Selenocompound metabolism - Serratia rubidaea
KEGG pathway srz00450
Organism: Serratia rubidaea (Prokaryotes > Bacteria > Enterobacteria > Serratia)
Genes are placed on KEGG's reference pathway by orthology. The organism may not use every step.
Class: Metabolism > Metabolism of other amino acids

[Reactions]
* L-Selenocysteine => L-Alanine + Hydrogen selenide. L-Selenocysteine + Reduced acceptor <=> Hydrogen selenide + L-Alanine + Acceptor (R03599, EC 4.4.1.16). Catalysed by cysteine desulfurase / selenocysteine lyase: AXX16_3095.
* Hydrogen selenide => Selenophosphoric acid. ATP + Hydrogen selenide + H2O <=> AMP + Selenophosphoric acid + Orthophosphate (R03595, EC 2.7.9.3). Catalysed by selenide, water dikinase: AXX16_2659.
* L-Seryl-tRNA(Sec) + Selenophosphoric acid => L-Selenocysteinyl-tRNA(Sec). L-Seryl-tRNA(Sec) + Selenophosphoric acid <=> L-Selenocysteinyl-tRNA(Sec) + Orthophosphate (R08219, EC 2.9.1.1). Catalysed by L-seryl-tRNA(Ser) seleniumtransferase: AXX16_0481, AXX16_1033.
* Selenate => Adenylyl selenate. ATP + Selenate <=> Diphosphate + Adenylyl selenate (R04929, EC 2.7.7.4). Catalysed by sulfate adenylyltransferase subunit 1: AXX16_4324; sulfate adenylyltransferase subunit 2: AXX16_4325.
* Se-Methyl-L-selenocysteine => Methaneselenol. Se-Methyl-L-selenocysteine + H2O <=> Pyruvate + Ammonia + Methaneselenol (R09366, EC 4.4.1.1). Catalysed by cystathionine gamma-lyase: AXX16_3556.
* L-Selenocysteine => L-Selenocystathionine. O-Phosphorylhomoserine + L-Selenocysteine <=> L-Selenocystathionine + Orthophosphate (R04944, EC 2.5.1.48). Catalysed by cystathionine gamma-synthase: AXX16_0679.
* L-Selenocystathionine => Selenohomocysteine. L-Selenocystathionine + H2O <=> Selenohomocysteine + Ammonia + Pyruvate (R04941, EC 4.4.1.13). Catalysed by cysteine-S-conjugate beta-lyase: AXX16_1167; cysteine-S-conjugate beta-lyase: AXX16_2583, AXX16_2750.
* Selenohomocysteine => L-Selenomethionine. Selenohomocysteine + 5-Methyltetrahydropteroyltri-L-glutamate <=> L-Selenomethionine + Tetrahydropteroyltri-L-glutamate (R09365, EC 2.1.1.13, 2.1.1.14). Catalysed by 5-methyltetrahydrofolate--homocysteine methyltransferase: AXX16_0923; 5-methyltetrahydropteroyltriglutamate--homocysteine methyltransferase: AXX16_0308, AXX16_3694.
* L-Selenomethionine => Methaneselenol. L-Selenomethionine + H2O <=> Methaneselenol + Ammonia + 2-Oxobutanoate (R04770, EC 4.4.1.1, 4.4.1.11). Catalysed by cystathionine gamma-lyase: AXX16_3556; methionine-gamma-lyase: AXX16_4343.
* L-Selenomethionine => Selenomethionyl-tRNA(Met). ATP + L-Selenomethionine + tRNA(Met) <=> AMP + Diphosphate + Selenomethionyl-tRNA(Met) (R04773, EC 6.1.1.10). Catalysed by methionyl-tRNA synthetase: AXX16_3615.
* L-Selenocysteine => L-Selenocystathionine. O-Succinyl-L-homoserine + L-Selenocysteine <=> L-Selenocystathionine + Succinate (R04946, EC 2.5.1.48). Catalysed by cystathionine gamma-synthase: AXX16_0679.
* Selenate => Selenite. Selenite + H2O + Ferricytochrome c <=> Selenate + Ferrocytochrome c (R07229, EC 1.97.1.9). Catalysed by putative selenate reductase: AXX16_4429.
* Selenite => Hydrogen selenide. Hydrogen selenide + 3 NADP+ + 3 H2O <=> Selenite + 3 NADPH + 5 H+ (R03596, EC 1.8.1.9). Catalysed by thioredoxin reductase (NADPH): AXX16_3501.
* Methylselenic acid => Methaneselenol. 2 NADPH + 2 H+ + Methylselenic acid <=> 2 NADP+ + 2 H2O + Methaneselenol (R09372, EC 1.8.1.9). Catalysed by thioredoxin reductase (NADPH): AXX16_3501.
